L-serine biosynthesis in Yoonia litorea

Class: Amino-acid biosynthesis. Proteins placed by automatic annotation (unreviewed entries).

Sub-pathway: L-serine from 3-phospho-D-glycerate
Step 1 of 3: phosphoglycerate dehydrogenase (EC 1.1.1.95); 2-oxoglutarate reductase (EC 1.1.1.399). Genes: SAMN05444714_2709 (A0A1I6MZD1)
  (2R)-3-phosphoglycerate + NAD(+) = 3-phosphooxypyruvate + NADH + H(+) [RHEA:12641]
  (R)-2-hydroxyglutarate + NAD(+) = 2-oxoglutarate + NADH + H(+) [RHEA:49612]
Step 2 of 3: phosphoserine transaminase (EC 2.6.1.52). Genes: SAMN05444714_2710 (A0A1I6MZ87)
  O-phospho-L-serine + 2-oxoglutarate = 3-phosphooxypyruvate + L-glutamate [RHEA:14329]
Step 3 of 3: phosphoserine phosphatase (EC 3.1.3.3). Genes: SAMN05444714_2712 (A0A1I6MZ82)
  O-phospho-D-serine + H2O = D-serine + phosphate [RHEA:24873]
  O-phospho-L-serine + H2O = L-serine + phosphate [RHEA:21208]
